Organism: Plasmodium falciparum 3D7. Proteins placed by automatic annotation (unreviewed entries).

Sub-pathway: glutathione from L-cysteine and L-glutamate
Step 2 of 2: glutathione synthase (EC 6.3.2.3). Genes: PF3D7_0512200 (Q8I3Y4)
  gamma-L-glutamyl-L-cysteine + glycine + ATP = glutathione + ADP + phosphate + H(+) [RHEA:13557]

Not placed at a step:
Other members. Genes: PF3D7_0918900 (Q8I2W4)

Pathway: glutathione biosynthesis (sulfur metabolism) in Plasmodium falciparum 3D7.
